Chromatin organisation > post-translational histone modification > histone acetylation > HD2-type histone deacetylase (HD2/HDT)
Chenopodium quinoa, MapMan bin assignment (MapMan store resource 546)

Identifier: 12.3.2.4
Parent bin: Chromatin organisation > post-translational histone modification > histone acetylation

Genes assigned to this bin (4):
aur62023943-ra, aur62041415-ra, aur62033584-ra, aur62038297-ra
